Organism: Fusarium odoratissimum. Proteins placed by automatic annotation (unreviewed entries).

Sub-pathway: 2-oxobutanoate from L-threonine
Step 1 of 1: threonine ammonia-lyase (EC 4.3.1.19). Genes: FOC4_g10014264 (N1RGF3)
  L-threonine = 2-oxobutanoate + NH4(+) [RHEA:22108]

Sub-pathway: L-isoleucine from 2-oxobutanoate
Step 1 of 4: acetolactate synthase (EC 2.2.1.6). Genes: FOC4_g10007995 (N1RUF1)
  2 pyruvate + H(+) = (2S)-2-acetolactate + CO2 [RHEA:25249]
Step 2 of 4: ketol-acid reductoisomerase (NADP(+)) (EC 1.1.1.86); ketol-acid reductoisomerase [NAD(P)(+)] (EC 1.1.1.383). Genes: FOC4_g10013727 (N1RAS5)
  (2R)-2,3-dihydroxy-3-methylbutanoate + NADP(+) = (2S)-2-acetolactate + NADPH + H(+) [RHEA:22068]
  (2R,3R)-2,3-dihydroxy-3-methylpentanoate + NADP(+) = (S)-2-ethyl-2-hydroxy-3-oxobutanoate + NADPH + H(+) [RHEA:13493]
Step 3 of 4: dihydroxy-acid dehydratase (EC 4.2.1.9). Genes: FOC4_g10006596 (N1RI13), FOC4_g10009383 (N1RYI3)
  (2R,3R)-2,3-dihydroxy-3-methylpentanoate = (S)-3-methyl-2-oxopentanoate + H2O [RHEA:27694]
  (2R)-2,3-dihydroxy-3-methylbutanoate = 3-methyl-2-oxobutanoate + H2O [RHEA:24809]

Not placed at a step:
Other members. Genes: FOC4_g10012970 (N1RPI9)

Pathway: L-isoleucine biosynthesis (amino-acid biosynthesis) in Fusarium odoratissimum.
